Pathway: Taurine and hypotaurine metabolism - Enterobacter roggenkampii DSM 16690
KEGG pathway ern00430
Organism: Enterobacter roggenkampii DSM 16690 (Prokaryotes > Bacteria > Enterobacteria > Enterobacter)
Derived from the reference map by orthology, which does not show that the pathway is active here.
Class: Metabolism > Metabolism of other amino acids

## Phosphate acetyltransferase-acetate kinase pathway, acetyl-CoA => acetate (module M00579, complete in this genome)
1. Acetyl-CoA <=> Acetyl phosphate. Acetyl-CoA + Orthophosphate <=> CoA + Acetyl phosphate (R00230, EC 2.3.1.8). Catalysed by phosphate acetyltransferase: BFV67_15390.
2. Acetyl phosphate <=> Acetate. ATP + Acetate <=> ADP + Acetyl phosphate (R00315, EC 2.7.2.1). Catalysed by acetate kinase: BFV67_15385.

## Further reactions
- Taurine => 5-L-Glutamyl-taurine. (5-L-Glutamyl)-peptide + Taurine <=> Peptide + 5-L-Glutamyl-taurine (R01687, EC 2.3.2.2). Catalysed by gamma-glutamyltranspeptidase / glutathione hydrolase: BFV67_01410.
- Taurine => Aminoacetaldehyde + Sulfite. Taurine + 2-Oxoglutarate + Oxygen <=> Sulfite + Aminoacetaldehyde + Succinate + CO2 (R05320, EC 1.14.11.17). Catalysed by taurine dioxygenase: BFV67_04350.

## Modules complete in this genome
- Phosphate acetyltransferase-acetate kinase pathway, acetyl-CoA => acetate (M00579)
